Valine, leucine, and isoleucine metabolism in Wenxinia marina DSM 24838
Subsystem of EMBL GEMs Wenxinia marina DSM 24838, a genome-scale metabolic model of Wenxinia marina DSM 24838. It holds 20 reactions and 21 genes.
The model file names no subsystems; reactions are grouped by the subsystem or pathway that their identifiers have in BiGG, VMH, KEGG or MetaCyc, so a group may be only a fragment of its pathway.

reaction | equation | compartment | EC | gene rule | PMID
3-hydroxyisobutyryl-CoA hydrolase | H2O + (S)-3-Hydroxyisobutyryl-CoA => CoA + H+ + 3-Hydroxy-2-methylpropanoate | cytosol | 3.1.2.4 | - | -
3-hydroxyisobutyrate dehydrogenase | NAD+ + 3-Hydroxy-2-methylpropanoate => H+ + NADH + (S)-Methylmalonate semialdehyde | cytosol | 1.1.1.35 | WP_018302754.1 | -
Acyl CoA dehydrogenase  isobutyryl CoA | O2 + 2 Isobutyryl-CoA => 2 H2O + 2 2-Methylprop-2-enoyl-CoA | cytosol | 1.3.99.2 | WP_018303461.1 | -
Dihydroxy-acid dehydratase (2,3-dihydroxy-3-methylbutanoate) | (R)-2,3-Dihydroxy-3-methylbutanoate => 3-Methyl-2-oxobutanoate + H2O | cytosol | 4.2.1.9 | WP_018301310.1 or WP_018302507.1 or WP_018303291.1 or WP_018304049.1 or WP_018304352.1 | -
2-isopropylmalate synthase | 3-Methyl-2-oxobutanoate + Acetyl-CoA + H2O => 3-Carboxy-3-hydroxy-4-methylpentanoate + CoA + H+ | cytosol | 2.3.3.13 | WP_018302021.1 or WP_018304204.1 | -
2-isopropylmalate hydratase | 2-Isopropylmaleate + H2O <=> 3-Carboxy-3-hydroxy-4-methylpentanoate | cytosol | 4.2.1.33 | WP_018304423.1 or (WP_018304423.1 and WP_018304426.1) | -
Valine transaminase | 2-Oxoglutarate + L-Valine <=> 3-Methyl-2-oxobutanoate + L-Glutamate | cytosol | 2.6.1.6 | WP_018304458.1 or WP_018304539.1 | -
Valine-pyruvate aminotransferase | 3-Methyl-2-oxobutanoate + L-Alanine => Pyruvate + L-Valine | cytosol | 2.6.1.66 | WP_018302048.1 | -
2-aceto-2-hydroxybutanoate synthase | 2-Oxobutanoate + H+ + Pyruvate => (S)-2-Aceto-2-hydroxybutanoate + CO2 | cytosol | 2.2.1.6 | WP_018301415.1 and WP_018302009.1 | -
Ketol-acid reductoisomerase (2-Acetolactate) | (S)-2-Aceto-2-hydroxybutanoate + H+ + NADPH <=> (R)-2,3-Dihydroxy-3-methylpentanoate + NADP+ | cytosol | 1.1.1.86 | WP_018303051.1 | -
Dihydroxy-acid dehydratase (2,3-dihydroxy-3-methylpentanoate) | (R)-2,3-Dihydroxy-3-methylpentanoate => (S)-3-Methyl-2-oxopentanoate + H2O | cytosol | 4.2.1.9 | WP_018301310.1 or WP_018302507.1 or WP_018303291.1 or WP_018304049.1 or WP_018304352.1 | -
Isoleucine transaminase | 2-Oxoglutarate + L-Isoleucine <=> (S)-3-Methyl-2-oxopentanoate + L-Glutamate | cytosol | 2.6.1.42 | WP_018304458.1 | -
Leucine transaminase | 2-Oxoglutarate + L-Leucine <=> 4-Methyl-2-oxopentanoate + L-Glutamate | cytosol | 2.6.1.67 | WP_018304539.1 | -
Leucine transaminase (irreversible) | 4-Methyl-2-oxopentanoate + L-Glutamate => 2-Oxoglutarate + L-Leucine | cytosol | 2.6.1.67 | WP_018304337.1 or WP_018304458.1 | -
Acetolactate synthase | H+ + 2 Pyruvate => (S)-2-Acetolactate + CO2 | cytosol | 2.2.1.6 | WP_018301415.1 and WP_018302009.1 | -
Ketol-acid reductoisomerase (2,3-dihydroxy-3-methylbutanoate) | (R)-2,3-Dihydroxy-3-methylbutanoate + NADP+ <=> (S)-2-Acetolactate + H+ + NADPH | cytosol | 1.1.1.86 | WP_018303051.1 | -
3-isopropylmalate dehydrogenase | 3-Carboxy-2-hydroxy-4-methylpentanoate + NAD+ => 3-Carboxy-4-methyl-2-oxopentanoate + H+ + NADH | cytosol | 1.1.1.85 | WP_018304429.1 | -
2-Oxo-4-methyl-3-carboxypentanoate decarboxylation | 3-Carboxy-4-methyl-2-oxopentanoate + H+ => 4-Methyl-2-oxopentanoate + CO2 | cytosol | 1.1.1.85 | none (spontaneous) | -
3-isopropylmalate dehydratase | 3-Carboxy-2-hydroxy-4-methylpentanoate <=> 2-Isopropylmaleate + H2O | cytosol | 4.2.1.33 | WP_018304423.1 or (WP_018304423.1 and WP_018304426.1) | -
L-threonine deaminase | L-Threonine => 2-Oxobutanoate + Ammonium | cytosol | 4.3.1.19 | WP_018302840.1 or WP_018303265.1 | -

Genes: WP_018301415.1, WP_018302009.1, WP_018303461.1, WP_018301310.1, WP_018302507.1, WP_018303291.1, WP_018304049.1, WP_018304352.1, WP_018302754.1, WP_018304458.1, WP_018304429.1, WP_018304423.1, WP_018304426.1, WP_018302021.1, WP_018304204.1, WP_018303051.1, WP_018304539.1, WP_018304337.1, WP_018302840.1, WP_018303265.1, WP_018302048.1